Fatty acid biosynthesis in Rosistilla oblonga

Class: Lipid metabolism. Proteins placed by automatic annotation (unreviewed entries).

Member: beta-ketoacyl-[acyl-carrier-protein] synthase III (EC 2.3.1.180). Genes: fabH_3 (Mal33_31550, A0A518IVP3)
  malonyl-[ACP] + acetyl-CoA + H(+) = 3-oxobutanoyl-[ACP] + CO2 + CoA [RHEA:12080]
Member: 3-oxoacyl-[acyl-carrier-protein] reductase (EC 1.1.1.100). Genes: fabG_1 (Mal33_03360, A0A518IMS7)
  a (3R)-hydroxyacyl-[ACP] + NADP(+) = a 3-oxoacyl-[ACP] + NADPH + H(+) [RHEA:17397]
Member: beta-ketoacyl-[acyl-carrier-protein] synthase I (EC 2.3.1.41); beta-ketoacyl-[acyl-carrier-protein] synthase II (EC 2.3.1.179). Genes: fabF_1 (Mal33_03380, A0A518IMS3), fabF_7 (Mal33_55530, A0A518J2E9)
  a fatty acyl-[ACP] + malonyl-[ACP] + H(+) = a 3-oxoacyl-[ACP] + holo-[ACP] + CO2 [RHEA:22836]
  (9Z)-hexadecenoyl-[ACP] + malonyl-[ACP] + H(+) = 3-oxo-(11Z)-octadecenoyl-[ACP] + holo-[ACP] + CO2 [RHEA:55040]
Other members. Genes: acpP_1 (Mal33_03370, A0A518IMT2), accB (Mal33_42230, A0A518IYP0), acpP_3 (Mal33_55550, A0A518J2G1)
